ecModel_batch_curated (Yeast-Species-GEMs, ec_Saccharomyces_eubayanus_GEM): Lysine biosynthesis
Organism: Saccharomyces eubayanus
26 reactions and 14 genes.

1. homocitrate synthase, EC 2.3.3.14
   2-oxoglutarate + acetyl-CoA + H2O -> CoA + H+ + homocitrate  (nucleus)
   Genes: A0A0L8RL97_SACEU or A0A0L8RM32_SACEU

2. homocitrate synthase, EC 2.3.3.14
   2-oxoglutarate + acetyl-CoA + H2O -> CoA + H+ + homocitrate  (mitochondrion)
   Genes: A0A0L8RL97_SACEU or A0A0L8RM32_SACEU

3. 2-methylcitrate dehydratase (No1)
   homocitrate [mitochondrion] + 0.00011111 prot_A0A0L8RP21 [cytoplasm] -> but-1-ene-1,2,4-tricarboxylic acid [mitochondrion] + H2O [mitochondrion]
   Genes: A0A0L8RP21_SACEU

4. homoacontinate hydratase (arm)
   but-1-ene-1,2,4-tricarboxylic acid + H2O -> pmet_r_0542  (mitochondrion)
   Genes: A0A0L8REX6_SACEU or A0A0L8RP21_SACEU or A0A0L8RGC2_SACEU

5. homoacontinate hydratase (No1)
   0.00037037 prot_A0A0L8REX6 [cytoplasm] + pmet_r_0542 [mitochondrion] -> homoisocitrate [mitochondrion]
   Genes: A0A0L8REX6_SACEU

6. homoisocitrate dehydrogenase, EC 1.1.1.87
   homoisocitrate + NAD -> 2-oxoadipic acid + CO2 + H+ + NADH  (mitochondrion)
   Genes: A0A0L8RH84_SACEU

7. homoacontinate hydratase (reversible) (arm)
   homoisocitrate -> pmet_r_0542_REV  (mitochondrion)
   Genes: A0A0L8REX6_SACEU or A0A0L8RP21_SACEU or A0A0L8RGC2_SACEU

8. homoacontinate hydratase (reversible) (No1)
   1.382e-10 prot_A0A0L8REX6 [cytoplasm] + pmet_r_0542_REV [mitochondrion] -> but-1-ene-1,2,4-tricarboxylic acid [mitochondrion] + H2O [mitochondrion]
   Genes: A0A0L8REX6_SACEU

9. 2-methylcitrate dehydratase (reversible) (No1)
   but-1-ene-1,2,4-tricarboxylic acid [mitochondrion] + H2O [mitochondrion] + 0.00011111 prot_A0A0L8RP21 [cytoplasm] -> homocitrate [mitochondrion]
   Genes: A0A0L8RP21_SACEU

10. homoacontinate hydratase (reversible) (No2)
   0.00011111 prot_A0A0L8RP21 [cytoplasm] + pmet_r_0542_REV [mitochondrion] -> but-1-ene-1,2,4-tricarboxylic acid [mitochondrion] + H2O [mitochondrion]
   Genes: A0A0L8RP21_SACEU

11. homoacontinate hydratase (reversible) (No3)
   1.382e-10 prot_A0A0L8RGC2 [cytoplasm] + pmet_r_0542_REV [mitochondrion] -> but-1-ene-1,2,4-tricarboxylic acid [mitochondrion] + H2O [mitochondrion]
   Genes: A0A0L8RGC2_SACEU

12. homoacontinate hydratase (No2)
   0.00011111 prot_A0A0L8RP21 [cytoplasm] + pmet_r_0542 [mitochondrion] -> homoisocitrate [mitochondrion]
   Genes: A0A0L8RP21_SACEU

13. homoacontinate hydratase (No3)
   0.00037037 prot_A0A0L8RGC2 [cytoplasm] + pmet_r_0542 [mitochondrion] -> homoisocitrate [mitochondrion]
   Genes: A0A0L8RGC2_SACEU

14. aspartate kinase (No1)
   ATP + L-aspartate + 1.2237e-06 prot_A0A0L8RLG6 -> 4-phospho-L-aspartate + ADP  (cytoplasm)
   Genes: A0A0L8RLG6_SACEU

15. aspartate-semialdehyde dehydrogenase, EC 1.2.1.11
   4-phospho-L-aspartate + H+ + NADPH -> L-aspartate 4-semialdehyde + NADP(+) + phosphate  (cytoplasm)
   Genes: A0A0L8RNF4_SACEU

16. homoserine dehydrogenase (NADH) (No1)
   H+ + L-aspartate 4-semialdehyde + NADH + 1.2302e-05 prot_A0A0L8RGY3 -> L-homoserine + NAD  (cytoplasm)
   Genes: A0A0L8RGY3_SACEU

17. homoserine dehydrogenase (NADP) (No1)
   H+ + L-aspartate 4-semialdehyde + NADPH + 1.2302e-05 prot_A0A0L8RGY3 -> L-homoserine + NADP(+)  (cytoplasm)
   Genes: A0A0L8RGY3_SACEU

18. 2-aminoadipate transaminase, EC 2.6.1.39, 2.6.1.57, 2.6.1.7
   2-oxoadipic acid + L-glutamate -> 2-oxoglutarate + L-2-aminoadipate  (cytoplasm)
   Genes: A0A0L8RLT0_SACEU or A0A0L8RIQ0_SACEU or A0A0L8RGJ0_SACEU

19. phenylalanine transaminase, EC 2.6.1.39, 2.6.1.57
   2-oxoglutarate + L-phenylalanine -> keto-phenylpyruvate + L-glutamate  (cytoplasm)
   Genes: A0A0L8RIQ0_SACEU

20. phenylalanine transaminase (reversible), EC 2.6.1.39, 2.6.1.57
   keto-phenylpyruvate + L-glutamate -> 2-oxoglutarate + L-phenylalanine  (cytoplasm)
   Genes: A0A0L8RIQ0_SACEU

21. tryptophan transaminase, EC 2.6.1.39, 2.6.1.57
   2-oxoglutarate + L-tryptophan -> indole-3-pyruvate + L-glutamate  (cytoplasm)
   Genes: A0A0L8RIQ0_SACEU

22. saccharopine dehydrogenase (NADP, L-glutamate forming), EC 1.5.1.10
   H+ + L-allysine + L-glutamate + NADPH -> H2O + L-saccharopine + NADP(+)  (cytoplasm)
   Genes: A0A0L8RDD0_SACEU

23. saccharopine dehydrogenase (NAD, L-lysine forming) (No1)
   H2O + L-saccharopine + NAD + 1.4775e-05 prot_A0A0L8RIA8 -> 2-oxoglutarate + H+ + L-lysine + NADH  (cytoplasm)
   Genes: A0A0L8RIA8_SACEU

24. 2-aminoadipate transaminase (reversible), EC 2.6.1.39, 2.6.1.57, 2.6.1.7
   2-oxoglutarate + L-2-aminoadipate -> 2-oxoadipic acid + L-glutamate  (cytoplasm)
   Genes: A0A0L8RLT0_SACEU or A0A0L8RIQ0_SACEU or A0A0L8RGJ0_SACEU

25. tyrosine transaminase, EC 2.6.1.39, 2.6.1.57
   3-(4-hydroxyphenyl)pyruvate + L-glutamate -> 2-oxoglutarate + L-tyrosine  (cytoplasm)
   Genes: A0A0L8RIQ0_SACEU

26. tyrosine transaminase (reversible), EC 2.6.1.39, 2.6.1.57
   2-oxoglutarate + L-tyrosine -> 3-(4-hydroxyphenyl)pyruvate + L-glutamate  (cytoplasm)
   Genes: A0A0L8RIQ0_SACEU

Genes: A0A0L8RLT0_SACEU, A0A0L8RIQ0_SACEU, A0A0L8RGJ0_SACEU, A0A0L8RNF4_SACEU, A0A0L8RL97_SACEU, A0A0L8RM32_SACEU, A0A0L8RH84_SACEU, A0A0L8RDD0_SACEU, A0A0L8RP21_SACEU, A0A0L8RLG6_SACEU, A0A0L8REX6_SACEU, A0A0L8RGC2_SACEU, A0A0L8RGY3_SACEU, A0A0L8RIA8_SACEU